1,4-dihydroxy-2-naphthoate biosynthesis in Leifsonia aquatica

Class: Quinol/quinone metabolism. Proteins placed by automatic annotation (unreviewed entries).

Sub-pathway: 1,4-dihydroxy-2-naphthoate from chorismate
Step 2 of 7: 2-succinyl-5-enolpyruvyl-6-hydroxy-3-cyclohexene-1-carboxylic-acid synthase (EC 2.2.1.9). Genes: menD (FHX33_002123, A0A7W4UW23)
  isochorismate + 2-oxoglutarate + H(+) = 5-enolpyruvoyl-6-hydroxy-2-succinyl-cyclohex-3-ene-1-carboxylate + CO2 [RHEA:25593]
Step 4 of 7: o-succinylbenzoate synthase (EC 4.2.1.113). Genes: menC (FHX33_002129, A0A7W4UXE4)
  (1R,6R)-6-hydroxy-2-succinyl-cyclohexa-2,4-diene-1-carboxylate = 2-succinylbenzoate + H2O [RHEA:10196]
Step 6 of 7: 1,4-dihydroxy-2-naphthoyl-CoA synthase (EC 4.1.3.36). Genes: menB (FHX33_002128, A0A7W4UW85)
  2-succinylbenzoyl-CoA + H(+) = 1,4-dihydroxy-2-naphthoyl-CoA + H2O [RHEA:26562]
